Pathway: Tryptophan metabolism - Amycolatopsis nalaikhensis
KEGG pathway anw00380
Organism: Amycolatopsis nalaikhensis (Prokaryotes > Bacteria > Actinomycetota > Amycolatopsis)
The steps and any description are KEGG's general ones. This genome's genes are matched to them by orthology.
Only part of this genome's gene assignments is listed here.
Class: Metabolism > Amino acid metabolism

## Reactions
3-Hydroxy-L-kynurenine => 3-Hydroxyanthranilate. 3-Hydroxy-L-kynurenine + H2O <=> 3-Hydroxyanthranilate + L-Alanine (R02668, EC 3.7.1.3). Catalysed by kynureninase: kynU (QP939_30665).
5-Hydroxy-L-tryptophan => Serotonin. 5-Hydroxy-L-tryptophan <=> Serotonin + CO2 (R02701, EC 4.1.1.28). Catalysed by aromatic-L-amino-acid/L-tryptophan decarboxylase: QP939_35055.
L-Tryptophan => Tryptamine. L-Tryptophan <=> Tryptamine + CO2 (R00685, EC 4.1.1.105, 4.1.1.28). Catalysed by aromatic-L-amino-acid/L-tryptophan decarboxylase: QP939_35055.
3-Hydroxyanthranilate => Cinnavalininate. 2 3-Hydroxyanthranilate + 4 Oxygen <=> Cinnavalininate + 2 Superoxide + 2 Hydrogen peroxide + 2 H+ (R02670, EC 1.11.1.21). Catalysed by catalase-peroxidase: katG (QP939_04985), katG (QP939_31865), katG (QP939_44300).
Indole-3-acetaldehyde => Indole-3-acetate. Indole-3-acetaldehyde + NAD+ + H2O <=> Indole-3-acetate + NADH + H+ (R02678, EC 1.2.1.3). Catalysed by aldehyde dehydrogenase (NAD+): QP939_08155.
(Indol-3-yl)acetamide => Indole-3-acetate. (Indol-3-yl)acetamide + H2O <=> Indole-3-acetate + Ammonia (R03096, EC 3.5.1.4). Catalysed by amidase: QP939_34945.
3-Indoleacetonitrile => Indole-3-acetate. 3-Indoleacetonitrile + 2 H2O <=> Indole-3-acetate + Ammonia (R03093, EC 3.5.5.1). Catalysed by nitrilase: QP939_36905.
L-Formylkynurenine => Formylanthranilate. L-Formylkynurenine + H2O <=> Formylanthranilate + L-Alanine (R03936, EC 3.7.1.3). Catalysed by kynureninase: kynU.
L-Kynurenine => Anthranilate. L-Kynurenine + H2O <=> Anthranilate + L-Alanine (R00987, EC 3.7.1.3). Catalysed by kynureninase: kynU.
2-Oxoadipate => Glutaryl-CoA. 2-Oxoadipate + CoA + NAD+ <=> Glutaryl-CoA + CO2 + NADH + H+ (R01933, EC 1.2.1.-). Catalysed by dihydrolipoyl dehydrogenase: lpdA (QP939_27415), lpdA (QP939_51665).
Crotonoyl-CoA => (S)-3-Hydroxybutanoyl-CoA. (S)-3-Hydroxybutanoyl-CoA <=> Crotonoyl-CoA + H2O (R03026, EC 4.2.1.17). Catalysed by 3-hydroxyacyl-CoA dehydrogenase / enoyl-CoA hydratase / 3-hydroxybutyryl-CoA epimerase: QP939_23170.
(S)-3-Hydroxybutanoyl-CoA => Acetoacetyl-CoA. (S)-3-Hydroxybutanoyl-CoA + NAD+ <=> Acetoacetyl-CoA + NADH + H+ (R01975, EC 1.1.1.35). Catalysed by 3-hydroxyacyl-CoA dehydrogenase / enoyl-CoA hydratase / 3-hydroxybutyryl-CoA epimerase: QP939_23170.
5-Hydroxykynurenine => 5-Hydroxykynurenamine. 5-Hydroxykynurenamine + CO2 <=> 5-Hydroxykynurenine (R04909, EC 4.1.1.28). Catalysed by aromatic-L-amino-acid/L-tryptophan decarboxylase: QP939_35055.
5-Hydroxyindoleacetaldehyde => 5-Hydroxyindoleacetate. 5-Hydroxyindoleacetaldehyde + NAD+ + H2O <=> 5-Hydroxyindoleacetate + H+ + NADH (R04903, EC 1.2.1.3). Catalysed by aldehyde dehydrogenase (NAD+): QP939_08155.
